Vancomycin resistance - Legionella waltersii
KEGG pathway lwa01502
Organism: Legionella waltersii (Prokaryotes > Bacteria > other Gammaproteobacteria > Legionella)
Derived from the reference map by orthology, which does not show that the pathway is active here.
Class: Human Diseases > Drug resistance: antimicrobial

Vancomycin (VCM) is a glycopeptide antibiotic agent that inhibits the synthesis of peptidolgycan in the production of bacterial cell walls. It is active in most Gram-positive bacteria and acts by binding to the D-Ala-D-Ala C-terminus of pentapeptide, thus blocking the addition of subunits to the peptidoglycan backbone. The resistance to VCM was first described among enterococci in the late 1980s in Europe. Subsequently, vancomycin-resistant enteococci (VRE) have been observed in many countries. The genes encoding resistance are carried on plasmids that can tranfer themselves from cell to cell and on tranponsons that can jump from plamids to the chromosome. Up to now, at least six resistance operon types are characterized, namely VanA, VanB, VanC, VanD, VanE and VanG. The VanA and VanB operons are detected on plasmids or in the chromosome, whereas the rest are found in the chromosome. In addition, Streptomyces, which is non-pathogenic, non-glycopeptide-producing actinomycete, also shows high-level resistance to VCM. In Streptomyces, novel genes (vanK and vanJ) are characterized with no counterparts found in the resistance clusters of pathogenic bacteria. The expression of vancomycin resistance pathway is induced by the VanS-VanR two component system, and D-Ala-D-Lac or D-Ala-D-Ser dipsipeptides are formed in place of D-Ala-D-Ala dipeptide. Thus, VCM cannot bind to pentadepsipeptide[D-Lac] or pentadepsipeptide[D-Ser]. The D-Ala-D-Lac variation shows high levels of resistance to VCM, especially in VanA type, wheras the D-Ala-D-Ser variation shows low levels of resistance. The modified pepidoglycan can interact with cross-linking enzymes (PBPs), thus cell wall is successfully formed.

## Genes
ddpX_1 (SAMEA4504053_0564): D-alanyl-D-alanine dipeptidase [K08641; EC 3.4.13.22]
ddpX_2 (SAMEA4504053_2427): D-alanyl-D-alanine dipeptidase [K08641; EC 3.4.13.22]
ddl (SAMEA4504053_0598): D-alanine--D-alanine ligase [K01921; EC 6.3.2.4]
ddlA (SAMEA4504053_3099): D-alanine--D-alanine ligase [K01921; EC 6.3.2.4]
alr (SAMEA4504053_1052): alanine racemase [K01775; EC 5.1.1.1]
murF (SAMEA4504053_3105): UDP-N-acetylmuramoyl-tripeptide--D-alanyl-D-alanine ligase [K01929; EC 6.3.2.10]
mraY (SAMEA4504053_3104): phospho-N-acetylmuramoyl-pentapeptide transferase [K01000; EC 2.7.8.13]
murG (SAMEA4504053_1139): UDP-N-acetylglucosamine-N-acetylmuramyl-(pentapeptide) pyrophosphoryl-undecaprenol N-acetylglucosamine transferase [K02563; EC 2.4.1.227]
